Other glycan degradation - Mesoflavibacter sp. HG96
KEGG pathway mesq00511
Organism: Mesoflavibacter sp. HG96 (Prokaryotes > Bacteria > Bacteroidota > Mesoflavibacter)
Projected from a reference pathway through KEGG orthologs, so not all of it need apply to this organism.
Only part of this genome's gene assignments is listed here.
Class: Metabolism > Glycan biosynthesis and metabolism

Genes
* C7H62_1416: N4-(beta-N-acetylglucosaminyl)-L-asparaginase, putative [K01444; EC 3.5.1.26]
